Organism: Streptomyces malaysiense. Proteins placed by automatic annotation (unreviewed entries).

Sub-pathway: 7,8-dihydroneopterin triphosphate from GTP
Step 1 of 1: GTP cyclohydrolase I (EC 3.5.4.16). Genes: folE (VT52_013790, A0A1J4Q3B3)
  GTP + H2O = 7,8-dihydroneopterin 3'-triphosphate + formate + H(+) [RHEA:17473]

Pathway: 7,8-dihydroneopterin triphosphate biosynthesis (cofactor biosynthesis) in Streptomyces malaysiense.
